Organism: Caloramator quimbayensis. Proteins placed by automatic annotation (unreviewed entries).

Sub-pathway: acetyl-CoA from myo-inositol
Step 2 of 7: myo-inosose-2 dehydratase (EC 4.2.1.44). Genes: iolE (SAMN05443428_11119, A0A1T4XPZ8)
  scyllo-inosose = 3D-3,5/4-trihydroxycyclohexane-1,2-dione + H2O [RHEA:14065]

Pathway: myo-inositol degradation into acetyl-CoA (polyol metabolism) in Caloramator quimbayensis.
